Riboflavin biosynthesis in Tenacibaculum singaporense

Class: Cofactor biosynthesis. Proteins placed by automatic annotation (unreviewed entries).

Sub-pathway: 2-hydroxy-3-oxobutyl phosphate from D-ribulose 5-phosphate
Step 1 of 1: 3,4-dihydroxy-2-butanone-4-phosphate synthase (EC 4.1.99.12). Genes: ribB (D6T69_12275, A0A3S8R919)
  D-ribulose 5-phosphate = (2S)-2-hydroxy-3-oxobutyl phosphate + formate + H(+) [RHEA:18457]

Sub-pathway: 5-amino-6-(D-ribitylamino)uracil from GTP
Step 2 of 4: diaminohydroxyphosphoribosylaminopyrimidine deaminase (EC 3.5.4.26); 5-amino-6-(5-phosphoribosylamino)uracil reductase (EC 1.1.1.193). Genes: ribD (D6T69_09775, A0A3Q8RRR9)
  2,5-diamino-6-hydroxy-4-(5-phosphoribosylamino)-pyrimidine + H2O + H(+) = 5-amino-6-(5-phospho-D-ribosylamino)uracil + NH4(+) [RHEA:21868]
  5-amino-6-(5-phospho-D-ribitylamino)uracil + NADP(+) = 5-amino-6-(5-phospho-D-ribosylamino)uracil + NADPH + H(+) [RHEA:17845]

Sub-pathway: riboflavin from 2-hydroxy-3-oxobutyl phosphate and 5-amino-6-(D-ribitylamino)uracil
Step 1 of 2: 6,7-dimethyl-8-ribityllumazine synthase (EC 2.5.1.78). Genes: ribH (D6T69_13400, A0A3Q8RSL4)
  (2S)-2-hydroxy-3-oxobutyl phosphate + 5-amino-6-(D-ribitylamino)uracil = 6,7-dimethyl-8-(1-D-ribityl)lumazine + phosphate + 2 H2O + H(+) [RHEA:26152]
